EMBL GEMs Tatlockia micdadei ATCC 33218: Lysine metabolism
Organism: Tatlockia micdadei ATCC 33218
16 reactions and 7 genes.
The model file names no subsystems; reactions are grouped by the subsystem or pathway that their identifiers have in BiGG, VMH, KEGG or MetaCyc, so a group may be only a fragment of its pathway.

1. Lysine oxygenase, EC 1.13.12.2
   L-Lysine + O2 -> CO2 + H+ + H2O + 5-Aminopentanamide  (cytosol)

2. APENTAMAH, EC 3.5.1.30
   H2O + 5-Aminopentanamide -> 5-Aminopentanoate + Ammonia  (cytosol)

3. 5-aminopentanoate:2-oxoglutarate aminotransferase, EC 2.6.1.48
   2-Oxoglutarate + 5-Aminopentanoate <-> L-Glutamate + 5-Oxopentanoate  (cytosol)

4. 2 aminoadipate transaminase, EC 2.6.1.39
   L-Glutamate + 2 Oxoadipate <-> 2-Oxoglutarate + L 2 Aminoadipate  (cytosol)

5. D Lysine2 oxoglutarate aminotransferase
   2-Oxoglutarate + D-Lysine <-> D-Glutamate + 6-Amino-2-oxohexanoate  (cytosol)

6. PPD2CSPp spontaneous cyclization reaction
   6-Amino-2-oxohexanoate <-> H2O + Delta1-Piperideine-2-carboxylate  (cytosol)

7. L PipecolateNADP 2 oxidoreductase, EC 1.5.1.21
   H+ + NADPH + Delta1-Piperideine-2-carboxylate -> NADP+ + L-Pipecolate  (cytosol)

8. L Pipecolateoxygen 1 6 oxidoreductase, EC 1.5.3.7
   O2 + L-Pipecolate -> H+ + Hydrogen peroxide + 2,3,4,5-Tetrahydropyridine-2-carboxylate  (cytosol)

9. AAPSAS, EC 1.2.1.31, 1.4.1.18
   H+ + H2O + 2,3,4,5-Tetrahydropyridine-2-carboxylate <-> L 2 Aminoadipate 6 semialdehyde  (cytosol)

10. L-aminoadipate-semialdehyde dehydrogenase (NADH), EC 1.2.1.31
   H2O + NAD+ + L 2 Aminoadipate 6 semialdehyde -> 2 H+ + NADH + L 2 Aminoadipate  (cytosol)
   Genes: WP_045099197.1

11. Glutarate-semialdehyde:NAD+ oxidoreductase, EC 1.2.1.20
   H2O + NAD+ + 5-Oxopentanoate -> 2 H+ + NADH + Glutarate  (cytosol)
   Genes: WP_045098691.1 or WP_045099118.1

12. Glutaryl-CoA synthetase, EC 6.2.1.6
   ATP + CoA + Glutarate -> ADP + Phosphate + Glutaryl-CoA  (cytosol)
   Genes: WP_045098203.1

13. Glutaryl-CoA dehydrogenase (citosol), EC 1.3.99.7
   FAD + H+ + Glutaryl-CoA -> Crotonoyl-CoA + CO2 + FADH2  (cytosol)
   Genes: WP_045098260.1

14. Lysine racemase, EC 5.1.1.9
   L-Lysine <-> D-Lysine  (cytosol)

15. 2 Oxoadipatelipoamde 2 oxidoreductase decarboxylating and acceptor succinylating, EC 1.2.4.2
   H+ + 2 Oxoadipate + Lipoamide -> CO2 + S-Glutaryldihydrolipoamide  (cytosol)
   Genes: WP_045098201.1

16. Glutaryl CoAdihydrolipoamide S succinyltransferase, EC 2.3.1.61
   CoA + S-Glutaryldihydrolipoamide -> Dihydrolipoamide + Glutaryl-CoA  (cytosol)
   Genes: WP_045098200.1